Drug metabolism - other enzymes in Kingella bonacorsii
Subsystem of 2796361.3 (emmamglass/ProbioticsAndWomensHealth), a genome-scale metabolic model of Kingella bonacorsii. It holds 8 reactions and 6 genes.
The model file names no subsystems; reactions are grouped by the subsystem or pathway that their identifiers have in BiGG, VMH, KEGG or MetaCyc, so a group may be only a fragment of its pathway.
Gene identifiers with a prefix, such as koa:H3L93_09145, appear to be sequence matches in KEGG and can belong to other species.

- 5-FU + 5-Deoxyribose-1-phosphate => Doxifluridine + Phosphate in the cytosol. 5'-deoxy-5-fluorouridine:phosphate deoxy-alpha-D-ribosyltransferase (EC 2.4.2.4), encoded by koa:H3L93_09145.
- 5'-Deoxy-5-fluorocytidine + H2O + H+ <=> Doxifluridine + NH3 in the cytosol. 5'-deoxy-5-fluorocytidine aminohydrolase (EC 3.5.4.5), encoded by dau:Daud_2046 or koa:H3L93_09165.
- deoxyribose-1-phosphate + 5-FU => Floxuridine + Phosphate in the cytosol. 5-fluorodeoxyuridine:phosphate deoxy-alpha-D-ribosyltransferase (EC 2.4.2.4), encoded by koa:H3L93_09145.
- 6-Methylmercaptopurine + PRPP <=> 6-Methylthioinosine-5'-monophosphate + PPi + H+ in the cytosol. 6-Methylthiopurine 5'-Monophosphate Ribonucleotide:Diphosphate Phospho-D-Ribosyltransferase (EC 2.4.2.8), encoded by phx:KGNDJEFE_00594.
- Mercaptopurine + PRPP <=> 6-Thioinosine 5'-monophosphate + PPi + H+ in the cytosol. 6-Thioinosine 5'-Monophosphate:Diphosphate Phospho-D-Ribosyltransferase (EC 2.4.2.8), encoded by phx:KGNDJEFE_00594.
- H2O + NAD + 6-Thioinosine 5'-monophosphate <=> 6-Thioxanthine 5'-monophosphate + NADH + H+ in the cytosol. 6-thioinosine 5'-monophosphate:NAD+ oxidoreductase (EC 1.1.1.205), encoded by koa:H3L93_12900.
- H2O + ATP + L-Glutamine + 6-Thioxanthine 5'-monophosphate <=> 6-Thioguanosine monophosphate + PPi + AMP + L-Glutamate + 3 H+ in the cytosol. 6-Thioxanthine 5'-Monophosphate:L-Glutamine Amido-Ligase (Amp-Forming) (EC 6.3.5.2), encoded by koa:H3L93_08680.
- Thioguanine + PRPP <=> 6-Thioguanosine monophosphate + PPi + H+ in the cytosol. 6-Thioguanosine Monophosphate:Diphosphate Phospho-D-Ribosyltransferase (EC 2.4.2.8), encoded by phx:KGNDJEFE_00594.

Genes: koa:H3L93_09145, phx:KGNDJEFE_00594, koa:H3L93_12900, dau:Daud_2046, koa:H3L93_09165, koa:H3L93_08680